Biofilm formation - Vibrio cholerae - Vibrio cholerae O1 O395
KEGG pathway vcr05111
Organism: Vibrio cholerae O1 O395 (Prokaryotes > Bacteria > other Gammaproteobacteria > Vibrio)
Genes are placed on KEGG's reference pathway by orthology. The organism may not use every step.
Class: Cellular Processes > Cellular community - prokaryotes

Surface colonization and subsequent biofilm formation and development provide numerous advantages to microorganisms. On the other hand, biofilm formation is an energetically costly process and therefore must be tightly regulated and plastic, enabling biofilm bacteria to be responsive to the various environmental cues. The quorum sensing (QS) pathway of Vibrio cholerae activates the expression of VpsR, VpsT and AphA (the main activators of biofilm formation) at low cell density and HapR (the main repressor) at high cell density. At low cell density, biofilm genes, including Vibrio polysaccharide (VPS) biosynthesis genes and the major extracellular matrix genes RbmA, RbmC, and Bap1, are expressed. The QS pathway also leads to induction of virulence factors such as toxin coregulated pilus (TCP) and cholera toxin (CTX), essential for colonization of the host and enterotoxicity, respectively. The VarS/VarA signaling system responds to an unknown environmental cue and represses biofilm production by process which involves the regulatory sRNAs CsrB, CsrC and CsrD and the RNA-binding protein CsrA, interfering with LuxO of the QS pathway. The second messenger cAMP acts as a repressor of biofilm formation. cAMP is generated by adenylate cyclase CyaA, and in complex with cAMP receptor protein (CRP), this nucleotide has been shown to upregulate HapR production through the positive regulation of the CAI-I synthase CqsA and the negative regulation of Fis. The second messenger c-di-GMP is a key signalling molecule controlling motility and biofilm matrix production. High cellular levels of c-di-GMP promote enhanced transcription of genes involved in biofilm formation, possibly by promoting VpsT-mediated transcriptional activation of vps genes.

## Interactions and regulation (reference wiring, genes placed by orthology)
flrA induces expression of flrB, flrC and fliA.
flrB activates flrC by phosphorylation.
rpoN inhibits rpoS.
rpoS represses expression of luxO.
rpoS induces expression of hapR.
hapR represses expression of aphA and VC395_A0977 [vpsT].
hapR induces expression of hap.
aphA induces expression of tcpP, tcpH and VC395_A0977 [vpsT].
VC395_A0977 [vpsT] induces expression of wecB group (wecB, epsD, cysE, cpsF, VC395_0932 [vpsU], VC395_0935 [cysE], VC395_0939 [cysE], VC395_0936 [vpsD], VC395_0938 [vpsF], VC395_0941 [vpsI], VC395_0942 [vpsJ], VC395_0949 [wcaJ], VC395_0950 [vpsM], VC395_0951 [vpsN], VC395_0952 [exoP], VC395_0953 [vpsP], VC395_0954 [vpsQ]) and VC395_0944 [rbmA].
VC395_2568 [barA] activates VC395_1332 [uvrY] by phosphorylation.
csrA indirectly activates luxO.
VC395_1063 [aphB] induces expression of tcpP and tcpH.
The complex of tcpH + tcpP induces expression of VC395_0854 [tcpN].
VC395_0854 [tcpN] induces expression of tcpA group (tcpA, tcpB, tcpC, tcpD, tcpE, tcpF, tcpI, tcpQ, tcpR, tcpS, tcpT), acfA, acfB, acfC, VC395_0861 [acfD], ctxA and ctxB.
VC395_0854 [tcpN] represses expression of mshA, mshB, mshC and mshD.
The complex of toxR + toxS induces expression of VC395_0854 [tcpN] and ompU.
The complex of toxR + toxS represses expression of ompT.
The complex of luxP + luxQ activates luxU by phosphorylation.
luxU activates luxO by phosphorylation.
luxS is linked to luxQ via AI-2.
crr/ptsG activates cyaA.
cyaA is linked to VC395_2727 [crp] via 3',5'-Cyclic AMP.
VC395_2727 [crp] indirectly activates VC395_A0801 [cqsA].
VC395_2727 [crp] indirectly inhibits fis and VC395_0682 [vpsR].
VC395_2727 [crp] represses expression of tcpP and tcpH.
VC395_0682 [vpsR] induces expression of aphA, wecB group, epsC group (epsC, gspD, epsE, epsF, epsG, epsH, epsI, epsJ, epsK, epsL, epsM, epsN), VC395_A0977 [vpsT], VC395_0946 [rbmC], VC395_0944 [rbmA] and VC395_2003 [bap1].
VC395_A0801 [cqsA] is linked to luxN via CAI-1.
luxN activates luxU by phosphorylation.
3',5'-Cyclic diGMP activates VC395_A0977 [vpsT] and mshE.
mshE activates mshA, mshB, mshC and mshD.

## Genes
luxS (VC395_0574): autoinducer-2 production protein [K07173; EC 4.4.1.21]
luxQ (VC395_A0578): sensor histidine kinase LuxQ [K10909; EC 2.7.13.3, 3.1.3.-]
luxP (VC395_A0577): luxP protein [K10910]
VC395_A0801: aminotransferase, class II [K10915; EC 2.3.-.-]
luxN (VC395_A0802): sensor histidine kinase/response regulator LuxN [K10916; EC 2.7.13.3, 3.1.3.-]
luxU (VC395_1036): phosphorelay protein [K10911]
luxO (VC395_1035): LuxO repressor protein [K10912]
VC395_0390: putative host factor I protein [K03666]
aphA (VC395_2760): conserved hypothetical protein [K10917]
VC395_1063: transcriptional regulator, LysR family [K10918]
VC395_A0977: transcriptional regulator, LuxR family [K20918]
VC395_0682: sigma-54 dependent transcriptional regulator [K20919]
VC395_0932: phosphotyrosine protein phosphatase [K20945; EC 3.1.3.48]
wecB (VC395_0933): UDP-N-acetylglucosamine 2-epimerase [K01791; EC 5.1.3.14]
epsD (VC395_0934): UDP-N-acetyl-D-mannosaminuronic acid dehydrogenase [K02472; EC 1.1.1.336]
VC395_0935: serine acetyltransferase-related protein [K00640; EC 2.3.1.30]
VC395_0939: serine acetyltransferase-related protein [K00640; EC 2.3.1.30]
cysE (VC395_2762): serine acetyltransferase [K00640; EC 2.3.1.30]
VC395_0936: putative exopolysaccharide biosynthesis protein [K20921]
VC395_0938: conserved hypothetical protein [K20947]
VC395_0941: putative polysaccharide biosynthesis protein [K20922]
VC395_0942: conserved hypothetical protein [K20948]
cpsF (VC395_0943): UDP-N-acetyl-D-mannosamine transferase [K25886]
VC395_0949: putative capsular polysaccharide biosynthesis glycosyltransferase [K03606; EC 2.7.8.31]
VC395_0950: conserved hypothetical protein [K20920]
VC395_0951: polysaccharide export-related protein [K20988]
VC395_0952: putative exopolysaccharide biosynthesis protein [K16554; EC 2.7.10.3]
VC395_0953: conserved hypothetical protein [K20949]
VC395_0954: conserved hypothetical protein [K20950]
epsC (VC395_2846): general secretion pathway protein C [K02452]
gspD (VC395_2845): general secretion pathway protein D [K02453]
epsE (VC395_2844): general secretion pathway protein E [K02454; EC 7.4.2.8]
epsF (VC395_2843): general secretion pathway protein F [K02455]
epsG (VC395_2842): general secretion pathway protein G [K02456]
epsH (VC395_2841): general secretion pathway protein H [K02457]
epsI (VC395_2840): general secretion pathway protein I [K02458]
epsJ (VC395_2839): general secretion pathway protein J [K02459]
epsK (VC395_2838): general secretion pathway protein K [K02460]
epsL (VC395_2837): general secretion pathway protein L [K02461]
epsM (VC395_2836): cholera toxin secretion protein EpsM [K02462]
epsN (VC395_2835): general secretion pathway protein N [K02463]
VC395_2003: hemolysin-related protein [K20951]
VC395_0946: hemolysin-related protein [K20952]
VC395_0944: conserved hypothetical protein [K20953]
tcpP (VC395_0842): toxin co-regulated pilus biosynthesis protein P [K10920]
tcpH (VC395_0843): toxin co-regulated pilus biosynthesis protein H [K10919]
toxR (VC395_0999): cholera toxin transcriptional activator [K10921]
toxS (VC395_0998): regulatory protein ToxS [K10922]
VC395_0854: TCP pilus virulence regulatory protein [K10923]
ompT (VC395_1969): ompT protein [K10940]
ompU (VC395_0650): outer membrane protein OmpU [K08720]
tcpA (VC395_0844): toxin co-regulated pilin [K10930]
tcpB (VC395_0845): toxin co-regulated pilus biosynthesis protein B [K10931]
tcpC (VC395_0847): toxin co-regulated pilus biosynthesis outer membrane protein C [K10932]
tcpD (VC395_0849): toxin co-regulated pilus biosynthesis protein D [K10933]
tcpE (VC395_0852): toxin co-regulated pilus biosynthesis protein E [K10934]
tcpF (VC395_0853): toxin co-regulated pilus biosynthesis protein F [K10935]
tcpI (VC395_0841): toxin co-regulated pilus biosynthesis protein I [K10961]
tcpQ (VC395_0846): toxin co-regulated pilus biosynthesis protein Q [K10962]
tcpR (VC395_0848): toxin co-regulated pilus biosynthesis protein R [K10963]
tcpS (VC395_0850): toxin co-regulated pilus biosynthesis protein S [K10964]
tcpT (VC395_0851): toxin co-regulated pilus biosynthesis protein T [K10965]
acfA (VC395_0860): accessory colonization factor AcfA [K10936]
acfB (VC395_0856): accessory colonization factor AcfB [K10937]
acfC (VC395_0857): accessory colonization factor AcfC [K10938]
VC395_0861: putative lipoprotein [K10939]
ctxA (VC395_1571): cholera enterotoxin, A subunit [K10928; EC 2.4.2.36]
ctxA (VC395_A0747): cholera enterotoxin, A subunit [K10928; EC 2.4.2.36]
ctxB (VC395_1570): cholera enterotoxin, B subunit [K10929]
ctxB (VC395_A0746): cholera enterotoxin, B subunit [K10929]
hapR (VC395_0600): hemagglutinin/protease regulatory protein [K10913]
hap (VC395_A0889): hemagglutinin/protease [K08604; EC 3.4.24.25]
VC395_2568: sensor histidine kinase/response regulator [K07678; EC 2.7.13.3]
VC395_1332: transcriptional regulator, LuxR family [K07689]
csrA (VC395_0565): carbon storage regulator [K03563]
crr (VC395_0979): PTS system, glucose-specific IIA component [K02777; EC 2.7.1.-]
ptsG (VC395_2128): PTS system, glucose-specific IIBC component [K02779; EC 2.7.1.199]
cyaA (VC395_0058): adenylate cyclase [K05851; EC 4.6.1.1]
VC395_2727: cyclic AMP receptor protein [K10914]
fis (VC395_0334): factor-for-inversion stimulation protein [K03557]
VC395_1709: GGDEF family protein [K20954; EC 2.7.7.65]
VC395_1119: GGDEF family protein [K20955; EC 2.7.7.65]
cdgA (VC395_A0067): GGDEF family protein [K20956; EC 2.7.7.65]
VC395_1081: GGDEF family protein [K20957; EC 2.7.7.65]
VC395_2401: GGDEF family protein [K20958; EC 2.7.7.65]
VC395_1495: GGDEF family protein [K20959; EC 2.7.7.65]
VC395_A0964: sensory box/GGDEF family protein [K20960; EC 2.7.7.65]
vpvC (VC395_2569): GGDEF family protein [K20961; EC 2.7.7.65]
VC395_A0530: GGDEF family protein [K20962; EC 3.1.4.52]
VC395_1708: EAL family protein [K20963; EC 3.1.4.52]
vieA (VC395_1769): response regulator VieA [K13246; EC 3.1.4.52]
VC395_0043: HD-GYP/EAL family protein [K07181; EC 3.1.4.52]
VC395_0050: GGDEF/EAL family protein [K20964; EC 3.1.4.52]
VC395_0670: c-di-GMP phosphodiesterase A-related protein [K20965; EC 3.1.4.52]
mbaA (VC395_0720): c-di-GMP phosphodiesterase A-related protein [K20966; EC 3.1.4.52]
mshE (VC395_0449): MSHA biogenesis protein MshE [K12276]
mshA (VC395_0453): MSHA pilin protein MshA [K10924]
mshB (VC395_0452): MSHA pilin protein MshB [K10925]
mshC (VC395_0454): MSHA pilin protein MshC [K10926]
mshD (VC395_0455): MSHA pilin protein MshD [K10927]
flrA (VC395_2251): flagellar regulatory protein A [K10941]
rpoN (VC395_2642): RNA polymerase sigma-54 factor [K03092]
rpoS (VC395_0551): RNA polymerase sigma factor RpoS [K03087]
flrB (VC395_2250): flagellar regulatory protein B [K10942; EC 2.7.13.3]
flrC (VC395_2249): flagellar regulatory protein C [K10943]
fliA (VC395_2181): RNA polymerase sigma factor for flagellar operon FliA [K02405]

## Modules complete in this genome
Vibrio cholerae pathogenicity signature, toxin coregulated pilus (M00852)
